Tricarboxylic acid cycle in Pseudodesulfovibrio piezophilus C1TLV30

Class: Carbohydrate metabolism. Proteins placed by automatic annotation (unreviewed entries).

Sub-pathway: (S)-malate from fumarate
Step 1 of 1: fumarate hydratase (EC 4.2.1.2). Genes: fumC (BN4_12283, M1WX52)
  (S)-malate = fumarate + H2O [RHEA:12460]

Sub-pathway: isocitrate from oxaloacetate
Step 1 of 2: citrate synthase (unknown stereospecificity) (EC 2.3.3.16); citrate (Si)-synthase (EC 2.3.3.1). Genes: gltA (BN4_20216, M1WYC7)
  oxaloacetate + acetyl-CoA + H2O = citrate + CoA + H(+) [RHEA:16845]
Step 2 of 2: aconitate hydratase (EC 4.2.1.3). Genes: BN4_11851 (M1WK70)
  citrate = D-threo-isocitrate [RHEA:10336]

Not placed at a step:
Other members. Genes: BN4_10415 (M1WUN6)
